Protoheme biosynthesis in Sphingomonas edaphi

Class: Porphyrin-containing compound metabolism. Proteins placed by automatic annotation (unreviewed entries).

Sub-pathway: protoheme from protoporphyrin-IX
Step 1 of 1: protoporphyrin ferrochelatase (EC 4.98.1.1); coproporphyrin ferrochelatase (EC 4.99.1.9). Genes: hemH (D3M59_04920, A0A418Q370)
  heme b + 2 H(+) = protoporphyrin IX + Fe(2+) [RHEA:22584]
  Fe-coproporphyrin III + 2 H(+) = coproporphyrin III + Fe(2+) [RHEA:49572]
